Organism: Caulobacter henricii. Proteins placed by automatic annotation (unreviewed entries).

Sub-pathway: UDP-N-acetyl-alpha-D-glucosamine from N-acetyl-alpha-D-glucosamine 1-phosphate
Step 1 of 1: UDP-N-acetylglucosamine diphosphorylase (EC 2.7.7.23); glucosamine-1-phosphate N-acetyltransferase (EC 2.3.1.157). Genes: glmU (AQ619_05870, A0A0P0NY67)
  N-acetyl-alpha-D-glucosamine 1-phosphate + UTP + H(+) = UDP-N-acetyl-alpha-D-glucosamine + diphosphate [RHEA:13509]
  alpha-D-glucosamine 1-phosphate + acetyl-CoA = N-acetyl-alpha-D-glucosamine 1-phosphate + CoA + H(+) [RHEA:13725]

Pathway: UDP-N-acetyl-alpha-D-glucosamine biosynthesis (nucleotide-sugar biosynthesis) in Caulobacter henricii.
